Organism: Parahaemophilus pittmaniae. Proteins placed by automatic annotation (unreviewed entries).

Other members. Genes: efp (NCTC13335_00369, A0A377IW83)

Pathway: polypeptide chain elongation (protein biosynthesis) in Parahaemophilus pittmaniae.
